Regulon: Peinf101Scf00675g00001 targets (part 3 of 3)
Species: Petunia inflata
Database: PlantRegMap
Method: promoter scan with the factor's binding motif, no further support

Genes with the motif in their promoter, continued:
Peinf101Scf00737g03014, Peinf101Scf00198g07020, Peinf101Scf02484g00009, Peinf101Scf00791g00028, Peinf101Scf01810g03014, Peinf101Scf00872g10030, Peinf101Scf01192g02040, Peinf101Scf02206g06026, Peinf101Scf01605g06012, Peinf101Scf00713g02006, Peinf101Scf00848g07006, Peinf101Scf00370g09001, Peinf101Ctg13308300g00001, Peinf101Scf00258g15025, Peinf101Scf01156g00012, Peinf101Scf00793g08001, Peinf101Scf00019t01001, Peinf101Scf01186g03003, Peinf101Scf00197g09023, Peinf101Scf01836g00014, Peinf101Scf07921g00009, Peinf101Scf00049g14015, Peinf101Scf00665g15035, Peinf101Scf01482g14028, Peinf101Scf01666g02003,
Peinf101Scf01380g04042, Peinf101Scf01292g05007, Peinf101Scf00877t02001, Peinf101Scf00221g13022, Peinf101Scf00702g13012, Peinf101Scf01272g03026, Peinf101Scf01507g00012, Peinf101Scf00084t02001, Peinf101Scf00920g01023, Peinf101Scf01022g08006, Peinf101Ctg13442000g00001, Peinf101Scf02269g00023, Peinf101Scf00116g11046, Peinf101Scf00236g05003, Peinf101Scf00471g13009, Peinf101Scf00992g04022, Peinf101Scf00267g08014, Peinf101Scf02757g00005, Peinf101Scf07173g00024, Peinf101Scf00504g05016, Peinf101Scf01380g06007, Peinf101Scf00364g03021, Peinf101Scf02760g00025, Peinf101Scf00094g02025, Peinf101Scf00009g16005,
Peinf101Scf00342g09014, Peinf101Scf00661g01001, Peinf101Scf00181g18011, Peinf101Scf01179g01009, Peinf101Scf01109g02012, Peinf101Scf00363g06021, Peinf101Scf00044g14017, Peinf101Scf00101g03005, Peinf101Scf00959g00016, Peinf101Scf03808g00001, Peinf101Ctg13668109g00001, Peinf101Scf02506g00019, Peinf101Scf01593g03015, Peinf101Scf00413g09031, Peinf101Scf01272g05027, Peinf101Scf01326g02009, Peinf101Scf01030g06013, Peinf101Scf05886g00001, Peinf101Scf01784g02023, Peinf101Scf01294g03038, Peinf101Scf01063g08004, Peinf101Scf01822g07002, Peinf101Scf05738g00036, Peinf101Scf00457g25025, Peinf101Scf00629g07021,
Peinf101Scf00562g00013, Peinf101Scf02246g01003, Peinf101Scf00679g12019, Peinf101Scf02332g02001, Peinf101Scf00086g06015, Peinf101Scf00229g13015, Peinf101Scf00674g04008, Peinf101Scf00177g00015, Peinf101Scf01234g09046, Peinf101Scf00011g01020, Peinf101Scf05741g00003, Peinf101Scf00452g10008, Peinf101Scf01105g00010, Peinf101Scf01142g10018, Peinf101Scf00181g18013, Peinf101Scf00197g17008, Peinf101Scf01175g05005, Peinf101Scf01933g01025, Peinf101Scf03029g02021, Peinf101Scf00500g11028, Peinf101Scf01200g09019, Peinf101Scf00888g02010, Peinf101Scf02008g01039, Peinf101Scf00982g06019, Peinf101Scf00094g01017,
Peinf101Scf03322g00010, Peinf101Scf00019g10003, Peinf101Scf00461g01024, Peinf101Scf02148g00001, Peinf101Scf02571g02006, Peinf101Ctg13727862g00001, Peinf101Scf10045g00002, Peinf101Scf00231g22020, Peinf101Scf01119g02012, Peinf101Scf01737g03010, Peinf101Scf00475g13001, Peinf101Scf03025g00022, Peinf101Scf02545g00002, Peinf101Scf00049g05012, Peinf101Scf02191g01017, Peinf101Scf00197g03012, Peinf101Scf00055g16007, Peinf101Scf08693g00026, Peinf101Scf01234g04002, Peinf101Scf00169g01011, Peinf101Scf00665g02030, Peinf101Scf00516g03009, Peinf101Scf01134g06001, Peinf101Scf01671g00001, Peinf101Scf02437g00015,
Peinf101Scf00527g19008, Peinf101Scf00001g16017, Peinf101Scf00787g02037, Peinf101Scf00650g15004, Peinf101Scf01734g06049, Peinf101Scf00692g13004, Peinf101Scf00682g01030, Peinf101Scf00244g09025, Peinf101Scf00047g01012, Peinf101Scf00914g07054, Peinf101Scf01565g00004, Peinf101Scf00159g10014, Peinf101Scf02382g03057, Peinf101Scf00150g07009, Peinf101Scf00185g03018, Peinf101Scf02506g00005, Peinf101Scf00303g09022, Peinf101Scf01755g00007, Peinf101Scf02382g08047, Peinf101Scf08989g00004, Peinf101Scf00848g14008, Peinf101Scf01027g00015, Peinf101Scf00445g18020, Peinf101Scf01188g00003, Peinf101Scf00185g06026,
Peinf101Scf00394g07018, Peinf101Scf01392g02012, Peinf101Scf00038g06001, Peinf101Scf00003g00010, Peinf101Scf00921g02004, Peinf101Scf00567g05016, Peinf101Scf00601g01002, Peinf101Ctg13333088g00001, Peinf101Scf00199g14013, Peinf101Scf00665g07012, Peinf101Scf00930g13006, Peinf101Scf01482g09021, Peinf101Scf00734g00015, Peinf101Scf01199g04009, Peinf101Scf03526g01038, Peinf101Scf02256g00001, Peinf101Scf00791g13042, Peinf101Scf00403g04007, Peinf101Scf02339g01034, Peinf101Scf00793g11027, Peinf101Scf00004g01001, Peinf101Scf02279g04048, Peinf101Scf00120g07007, Peinf101Scf01438g00001, Peinf101Scf02053g00008,
Peinf101Scf01894g00003, Peinf101Scf00507g05009, Peinf101Scf02393g02016, Peinf101Scf01469g02001, Peinf101Scf00187g03020, Peinf101Scf00175g01031, Peinf101Scf00734g12019, Peinf101Scf05095g00009, Peinf101Scf01349g10031, Peinf101Scf00829g00010, Peinf101Scf01519t06001, Peinf101Scf01068g01017, Peinf101Scf01614g01043, Peinf101Scf01844g07018, Peinf101Scf14071g00004, Peinf101Scf02339g09012, Peinf101Scf03596g00019, Peinf101Scf00887g05037, Peinf101Scf00559g16009, Peinf101Scf02918g01029, Peinf101Scf01688g02011, Peinf101Scf01331g02004, Peinf101Scf00515g18003, Peinf101Ctg13618058g00001, Peinf101Scf00594g18004,
Peinf101Scf00287g15026, Peinf101Scf02757g01042, Peinf101Ctg13250654g00002, Peinf101Scf01078g00003, Peinf101Scf01518g00018, Peinf101Scf02451g00001, Peinf101Scf00394g05015, Peinf101Ctg12754787g00001, Peinf101Ctg13674563g00001, Peinf101Scf00548g02018, Peinf101Scf00154g01052, Peinf101Scf00883g13004, Peinf101Scf00172g09015, Peinf101Scf00342g12012, Peinf101Scf02496g00008, Peinf101Scf00056g11021, Peinf101Scf00558g06012, Peinf101Scf00208g00013, Peinf101Scf00782g04004, Peinf101Scf00500g03024, Peinf101Scf01533g04040, Peinf101Scf01203g11017, Peinf101Scf00914g02005, Peinf101Scf00074g03004, Peinf101Scf00879g08004,
Peinf101Scf00019g04004, Peinf101Scf01175g04015, Peinf101Scf00146g04054, Peinf101Scf03768g00015, Peinf101Scf01365g02024, Peinf101Scf00013g13016, Peinf101Scf00824g07024, Peinf101Scf03994g03026, Peinf101Scf00493g00030, Peinf101Scf08377g00004, Peinf101Scf00058g06014, Peinf101Scf01329g04013, Peinf101Ctg13775768g00003, Peinf101Ctg13538960g00001, Peinf101Scf00013g09004, Peinf101Scf00066g01020, Peinf101Scf00641g01013, Peinf101Scf00887g01030, Peinf101Scf00214g09015, Peinf101Scf00575g07035, Peinf101Scf01939g00008, Peinf101Scf01057g04006, Peinf101Scf00625g10006, Peinf101Scf00197g10021, Peinf101Scf00526g05016,
Peinf101Scf00889g10035, Peinf101Scf07386g00014, Peinf101Scf00835g01001, Peinf101Scf01389g03005, Peinf101Scf01204g00035, Peinf101Scf00214g04022, Peinf101Scf03005g04006, Peinf101Scf01436g01032, Peinf101Scf00461g06001, Peinf101Scf00278g00011, Peinf101Scf00364g04016, Peinf101Scf00392g00004, Peinf101Scf00500g16011, Peinf101Scf02361g01037, Peinf101Scf02015g00023, Peinf101Scf00224g04006, Peinf101Scf00530g02012, Peinf101Scf00633g03023, Peinf101Scf04366g00016, Peinf101Scf00968g03011, Peinf101Scf00778g19014, Peinf101Scf01579g04026, Peinf101Scf01272g02026, Peinf101Scf01099g06017, Peinf101Scf04403g03073,
Peinf101Scf00070g03001, Peinf101Scf00255g05032, Peinf101Scf00750g05020, Peinf101Scf01142g02027, Peinf101Scf00857g07014, Peinf101Scf04155g00014, Peinf101Scf01751g03004, Peinf101Scf01556g04025, Peinf101Scf00835g05017, Peinf101Scf03069g02003, Peinf101Scf01016g06028, Peinf101Scf00914g06029, Peinf101Scf04269g00014, Peinf101Scf02288g02005, Peinf101Scf01262g08009, Peinf101Scf00925t06001, Peinf101Scf00736g11006, Peinf101Scf01110g04016, Peinf101Scf00077g04015, Peinf101Scf00809g03011, Peinf101Scf01579g00007, Peinf101Scf00762g10004, Peinf101Scf00056g18034, Peinf101Scf03408g00003, Peinf101Scf00394g00002,
Peinf101Scf14344g00001, Peinf101Scf02016g04030, Peinf101Scf00670g05005, Peinf101Scf01775g03021, Peinf101Scf02695t00001, Peinf101Scf02217g00037, Peinf101Scf01452g00014, Peinf101Scf02892g00025, Peinf101Scf00982g00003, Peinf101Scf01278g08036, Peinf101Scf00882g02017, Peinf101Scf00277g13019, Peinf101Scf00236g20013, Peinf101Scf00543g01019, Peinf101Scf01659g02030, Peinf101Scf03371g00023, Peinf101Scf00650g18031, Peinf101Ctg13214654g00003, Peinf101Scf01295t00001, Peinf101Scf00975g04007, Peinf101Scf02160g05047, Peinf101Scf00443g24019, Peinf101Scf00914g06022, Peinf101Scf00394g07013, Peinf101Scf01057g02013,
Peinf101Scf02506g00004, Peinf101Scf03051g01016, Peinf101Scf01997g00003, Peinf101Scf00226g35007, Peinf101Scf00026g02002, Peinf101Scf01889g03001, Peinf101Scf00962g17011, Peinf101Scf00928g06038, Peinf101Scf01436g12031, Peinf101Scf02647g01016, Peinf101Scf01309g00015, Peinf101Scf02166g00022, Peinf101Scf00500g18015, Peinf101Scf00722g00007, Peinf101Scf17250g00001, Peinf101Scf00848g05016, Peinf101Scf02774g01021, Peinf101Scf02082g00027, Peinf101Scf00577g05016, Peinf101Scf02877g01060, Peinf101Scf01033g05008, Peinf101Scf00614g06036, Peinf101Ctg13581036g00001, Peinf101Scf01502g02019, Peinf101Scf00269g04015,
Peinf101Scf01142g09050, Peinf101Scf00680g06003, Peinf101Scf01300g00003, Peinf101Scf00342g12010, Peinf101Scf00137g01019, Peinf101Scf02092g02028, Peinf101Scf00747g00016, Peinf101Scf00889g20027, Peinf101Scf01452g01027, Peinf101Scf00820g01030, Peinf101Scf01475g00001, Peinf101Scf01355g01016, Peinf101Scf06960g00009, Peinf101Scf00516g07002, Peinf101Scf03119g00017, Peinf101Scf00665g17027, Peinf101Scf01822g03016, Peinf101Scf00180g01011, Peinf101Scf00471g04026, Peinf101Scf00872g14007, Peinf101Scf01436g06017, Peinf101Scf00032g01005, Peinf101Scf00191g47034, Peinf101Scf00055g06012, Peinf101Scf01832g00006,
Peinf101Scf00848g11001, Peinf101Scf00639g01015, Peinf101Scf01272g00025, Peinf101Scf00255g00015, Peinf101Scf01626g00002, Peinf101Scf02316g00001, Peinf101Scf00999g03048, Peinf101Scf00261g09004, Peinf101Scf01063g02012, Peinf101Scf01794g16003, Peinf101Scf00820g00034, Peinf101Scf00058g00006, Peinf101Scf00713g06009, Peinf101Scf00417g00023, Peinf101Scf00295g01020, Peinf101Scf01724g05016, Peinf101Scf02367g00008, Peinf101Scf00120g11015, Peinf101Scf01482g11036, Peinf101Scf00707g00006, Peinf101Scf00469g06013, Peinf101Scf02793g00017, Peinf101Scf04072g01003, Peinf101Scf00661g01028, Peinf101Scf03734g00005,
Peinf101Scf01329g11017, Peinf101Scf00175g07005, Peinf101Scf01468g07039, Peinf101Scf00391g01014, Peinf101Scf01889g14023, Peinf101Scf00536g14016, Peinf101Scf00050g06011, Peinf101Scf09094g00011, Peinf101Scf00558g03009, Peinf101Scf02382g05036, Peinf101Scf01205g03032, Peinf101Scf00321g06014, Peinf101Scf00962g04025, Peinf101Scf00968g01016, Peinf101Scf00557g01002, Peinf101Scf01218g14013, Peinf101Scf00084g03022, Peinf101Scf00255g10035, Peinf101Scf00992g02008, Peinf101Scf00782g11028, Peinf101Scf00791g01030, Peinf101Scf01307g09010, Peinf101Scf00546g00006, Peinf101Scf02318g06041, Peinf101Scf00255g03029,
Peinf101Scf00504g15018, Peinf101Scf03546g00007, Peinf101Scf00413g07015, Peinf101Scf00360g02021, Peinf101Scf00001g04019, Peinf101Scf02501g01025, Peinf101Scf00661g00018, Peinf101Scf00052g06031, Peinf101Scf00265g01024, Peinf101Scf07741g00009, Peinf101Scf01645g01044, Peinf101Scf03221g00019, Peinf101Scf00049g05019, Peinf101Scf00501g04010, Peinf101Scf07196g00004, Peinf101Scf00321g05015, Peinf101Scf01271g06030, Peinf101Scf00650g28045, Peinf101Scf02206g05019, Peinf101Scf19005g00004, Peinf101Scf03731g00040, Peinf101Scf00095g06008, Peinf101Scf00437g01005, Peinf101Scf00355g00012, Peinf101Scf00085g09001,
Peinf101Scf00578g04018, Peinf101Scf00287g13009, Peinf101Scf01007g07016, Peinf101Scf00167g05014, Peinf101Scf00652g00016, Peinf101Scf01271g07056, Peinf101Scf02757g01047, Peinf101Scf04269g00035, Peinf101Scf01519g06018, Peinf101Scf06810g00024, Peinf101Scf02339g10014, Peinf101Scf01976g01007, Peinf101Scf01862g04051, Peinf101Scf00049t11001, Peinf101Scf01633g11068, Peinf101Scf01564g00019, Peinf101Scf05758g00002, Peinf101Ctg13731160g00004, Peinf101Scf01889g16045, Peinf101Scf01482g15035, Peinf101Scf00001g04014, Peinf101Scf00363g03015, Peinf101Scf03679g01004, Peinf101Scf00753g18019, Peinf101Scf00614g06026,
Peinf101Scf00791g00038, Peinf101Scf01241g15008, Peinf101Scf00879g10014, Peinf101Scf00197g12005, Peinf101Scf00185g06031, Peinf101Scf04918g00007, Peinf101Scf00317g05004, Peinf101Scf00146g10004, Peinf101Scf01119g08004, Peinf101Scf03422g00005, Peinf101Scf00618g02006, Peinf101Scf03145g02015, Peinf101Scf00650g08027, Peinf101Scf00797g14002, Peinf101Scf00614g06035, Peinf101Scf02206g00009, Peinf101Scf00217g03012, Peinf101Scf05074g00001, Peinf101Scf04011g00020, Peinf101Scf02935g00016, Peinf101Scf00070g08013, Peinf101Scf01734g06057, Peinf101Scf00461g02025, Peinf101Scf00197g04006, Peinf101Scf05638g00010,
Peinf101Scf01510g02007, Peinf101Scf00716g05004, Peinf101Scf15340g00005, Peinf101Scf02160g03025, Peinf101Scf00749g03004, Peinf101Scf00249g07024, Peinf101Scf00317t02001, Peinf101Scf00125g11008, Peinf101Scf01378g00004, Peinf101Scf02040g00020, Peinf101Scf00914g04003, Peinf101Scf00197g27012, Peinf101Scf00692g21025, Peinf101Ctg13499780g00003, Peinf101Scf00889g16028, Peinf101Scf00248g01004, Peinf101Scf01838g00001, Peinf101Scf01348g03013, Peinf101Scf01564g00020, Peinf101Scf01068g01018, Peinf101Scf01048g01009, Peinf101Scf00679g09012, Peinf101Scf01186g05018, Peinf101Scf00277g07003, Peinf101Scf00421g23010,
Peinf101Scf01047g04002, Peinf101Scf01077g08021, Peinf101Scf03526t00001, Peinf101Ctg13795167g00002, Peinf101Scf04403g01015, Peinf101Scf01533g05067, Peinf101Scf02204g02017, Peinf101Scf02809g00013, Peinf101Scf10870g00002, Peinf101Scf00660g06002, Peinf101Scf01077g08025, Peinf101Scf00614g05003, Peinf101Scf01985g03024, Peinf101Scf01331g02025, Peinf101Scf00823g13032, Peinf101Scf00001g16018, Peinf101Scf00569g09013, Peinf101Scf00373g19015, Peinf101Scf00571g08015, Peinf101Scf00845g01014, Peinf101Scf01317g10002, Peinf101Scf00412g01011, Peinf101Scf00392g01021, Peinf101Scf00193g12013, Peinf101Scf07720g00003,
Peinf101Scf01940g00007, Peinf101Scf00444g13001, Peinf101Scf00071g22010, Peinf101Scf00337g01008, Peinf101Scf03816g00035, Peinf101Scf01380g08048, Peinf101Scf00998g01005, Peinf101Scf08306g00020, Peinf101Scf03526g04018, Peinf101Scf00835g06027, Peinf101Scf01503g01016, Peinf101Scf01020g02007, Peinf101Scf05858g00007, Peinf101Scf00471g09013, Peinf101Scf00500g03003, Peinf101Scf00789g01015, Peinf101Scf03402g00016, Peinf101Scf00019t10002, Peinf101Scf01482g04034, Peinf101Scf01468g09042, Peinf101Scf01938g03008, Peinf101Scf00133g05010, Peinf101Scf04403g00029, Peinf101Scf01533g05089, Peinf101Scf01617g01009,
Peinf101Scf00926g06004, Peinf101Scf05251t00001, Peinf101Scf00594g14030, Peinf101Scf01593g04008, Peinf101Scf00936g05012, Peinf101Scf00102g15006, Peinf101Scf01142g01027, Peinf101Scf00236g27003, Peinf101Scf02892g00022, Peinf101Scf00793g07002, Peinf101Scf00317g03030, Peinf101Scf00373g28013, Peinf101Scf04624g00007, Peinf101Scf01427g07009, Peinf101Scf01633g08025, Peinf101Scf00015g06014, Peinf101Scf00509g04003, Peinf101Scf00151g07001, Peinf101Scf00030g05012, Peinf101Scf00791g02013, Peinf101Scf01294g00010, Peinf101Scf01556g01034, Peinf101Scf00702g13017, Peinf101Scf04901g00005, Peinf101Scf01519g03010,
Peinf101Scf00957g01010, Peinf101Scf02008g03024, Peinf101Scf02974g01024, Peinf101Scf02695g02006, Peinf101Scf01164g02026, Peinf101Scf01452g03025, Peinf101Scf01077g08006, Peinf101Scf00056g18027, Peinf101Scf00361g04010, Peinf101Scf05168g00047, Peinf101Scf00078g04018, Peinf101Scf03920g00004, Peinf101Scf01192g06033, Peinf101Scf03039g01016, Peinf101Scf00590g25003, Peinf101Scf01843g00006, Peinf101Scf05251g00054, Peinf101Scf00713g07022, Peinf101Scf00546g06023, Peinf101Scf06419g00008, Peinf101Scf01251g03005, Peinf101Scf01285g07007, Peinf101Scf02382g00003, Peinf101Scf08060g00006, Peinf101Scf00968g03017,
Peinf101Scf01164g06015, Peinf101Scf01969g02036, Peinf101Scf01783g00004, Peinf101Scf01130g00050, Peinf101Scf01155g04022, Peinf101Scf01577g05001, Peinf101Scf01329g05010, Peinf101Scf00061g03024, Peinf101Scf01452g01020, Peinf101Scf01126g02029, Peinf101Scf00393g02016, Peinf101Scf03898g00001, Peinf101Scf00107g05008, Peinf101Scf00783g00012, Peinf101Scf00594g10013, Peinf101Scf00905g02011, Peinf101Scf03039g06038, Peinf101Scf00144g01004, Peinf101Scf02974g04007, Peinf101Scf01590g05015, Peinf101Scf00036g11007, Peinf101Scf01271g06034, Peinf101Scf01380g05037, Peinf101Scf20745g00003, Peinf101Scf05424g00018,
Peinf101Scf02107g02046, Peinf101Scf01848g00034, Peinf101Scf02768g00020, Peinf101Scf02318g04024, Peinf101Scf00476g11009, Peinf101Scf04269g00026, Peinf101Scf02842g00006, Peinf101Scf00120g08017, Peinf101Scf01254g10015, Peinf101Scf00815g09004, Peinf101Scf00443g09010, Peinf101Scf01833g01006, Peinf101Scf02279g04044, Peinf101Scf00765g07027, Peinf101Scf04328g00016, Peinf101Scf00879g01008, Peinf101Scf00890g09018, Peinf101Scf02757g03065, Peinf101Scf01077g14002, Peinf101Scf00421g22017, Peinf101Scf00887g04013, Peinf101Scf00373g29001, Peinf101Scf00679g01022, Peinf101Scf00384g00012, Peinf101Scf00441g03023,
Peinf101Scf00358g03018, Peinf101Scf01180g02015, Peinf101Scf03001g00011, Peinf101Scf00500g18001, Peinf101Scf00652g08004, Peinf101Scf00094g07014, Peinf101Scf00702g07014, Peinf101Scf02941g00009, Peinf101Scf02030g00009, Peinf101Scf02279t04001, Peinf101Scf00737g00009, Peinf101Scf00500g20023, Peinf101Scf00655g12001, Peinf101Scf00019g10004, Peinf101Scf01580g06042, Peinf101Scf01309g00018, Peinf101Scf02206g06030, Peinf101Scf00151t16001, Peinf101Scf00167g07015, Peinf101Scf00267g06024, Peinf101Scf01533g00004, Peinf101Scf00435g00009, Peinf101Scf00963g00010, Peinf101Scf00146g18035, Peinf101Scf00682g01070,
Peinf101Scf00559g17002, Peinf101Scf00487g06013, Peinf101Scf02093g03024, Peinf101Scf00137g08017, Peinf101Scf02365g00016, Peinf101Scf01016g05014, Peinf101Scf06534g00010, Peinf101Scf00731g00017, Peinf101Scf02707g00032, Peinf101Scf00386g02020, Peinf101Scf02918g01043, Peinf101Scf00339g03027, Peinf101Scf00928g02020, Peinf101Scf00118g09002, Peinf101Scf00493g00004, Peinf101Scf00357g11004, Peinf101Scf04560g00018, Peinf101Scf00261g08018, Peinf101Scf00173g03013, Peinf101Scf01294g06027, Peinf101Scf00034g02009, Peinf101Scf02332g04026, Peinf101Scf03747g00012, Peinf101Ctg13766324g00005, Peinf101Scf02757g03064,
Peinf101Scf07418g00001, Peinf101Scf00226g36002, Peinf101Scf01969g02034, Peinf101Scf02318g02027, Peinf101Scf00889g00022, Peinf101Scf04519g00004, Peinf101Scf06078g00004, Peinf101Scf01519g02005, Peinf101Scf01317g05004, Peinf101Scf00480g11010, Peinf101Scf01035g04018, Peinf101Scf00461g04020, Peinf101Scf00226g20003, Peinf101Scf08825g00006, Peinf101Scf00478g02002, Peinf101Scf00868g03007, Peinf101Scf00150g02015, Peinf101Scf00575g04021, Peinf101Scf00297g04004, Peinf101Scf00689g01004, Peinf101Scf01481g00001, Peinf101Scf00477g16005, Peinf101Scf07151g00001, Peinf101Scf00015g12001, Peinf101Scf00445g23011,
Peinf101Scf01853g07007, Peinf101Scf02142g00018, Peinf101Scf02476g00024, Peinf101Scf01192g09058, Peinf101Scf00834g01010, Peinf101Scf01368g05019, Peinf101Scf03145g01003, Peinf101Scf02573g02023, Peinf101Scf01099g01004, Peinf101Scf00303g09018, Peinf101Ctg13660377g00003, Peinf101Scf02312g03017, Peinf101Scf02215g01005, Peinf101Scf02502g04035, Peinf101Ctg13786836g00003, Peinf101Scf00506g00020, Peinf101Scf02661g00019, Peinf101Scf00131g06006, Peinf101Scf01674g02025, Peinf101Scf00962g01036, Peinf101Scf07181g00001, Peinf101Scf00445g27015, Peinf101Scf01035g01031, Peinf101Scf00650g09017, Peinf101Scf00470g05028,
Peinf101Scf00177g01001, Peinf101Scf01775g06027, Peinf101Scf00914g04051, Peinf101Scf00019g11007, Peinf101Scf01458g00002, Peinf101Scf02017g01069, Peinf101Scf00540g06018, Peinf101Scf02857g00010, Peinf101Ctg13466480g00004, Peinf101Scf02107g02070, Peinf101Scf01790g00004, Peinf101Scf02466g00002, Peinf101Scf00498g08024, Peinf101Scf00782g01030, Peinf101Scf00677g13019, Peinf101Scf02685g00017, Peinf101Scf01036g01040, Peinf101Scf02312g01029, Peinf101Scf01166g04025, Peinf101Scf05577g00074, Peinf101Scf00961g06025, Peinf101Scf01021g09005, Peinf101Scf01267g01040, Peinf101Scf00037g03007, Peinf101Scf00776g00030,
Peinf101Scf00500g07001, Peinf101Scf01134g02008, Peinf101Ctg13545858g00001, Peinf101Scf01272g04037, Peinf101Scf00487g16020, Peinf101Scf00107g02012, Peinf101Scf00590g41007, Peinf101Scf00519g02003, Peinf101Scf19102g00002, Peinf101Scf00244g19009, Peinf101Scf02602g00008, Peinf101Scf00889g03031, Peinf101Scf00113g06018, Peinf101Scf02016g03037, Peinf101Scf00167g06015, Peinf101Scf00013g15003, Peinf101Scf00074g01007, Peinf101Scf01035g06064, Peinf101Scf00471g18005, Peinf101Scf00303g09004, Peinf101Scf01198g00019, Peinf101Scf00214g06005, Peinf101Scf01452g14029, Peinf101Scf00429g00001, Peinf101Scf00878g04014,
Peinf101Scf00175g07004, Peinf101Scf00909g08007, Peinf101Scf00829g00015, Peinf101Scf06534g00009, Peinf101Scf00549g05025, Peinf101Scf02030g08045, Peinf101Scf01889g11042, Peinf101Scf00197g30008, Peinf101Scf00559g16004, Peinf101Scf01632g02016, Peinf101Scf00809g00018, Peinf101Scf02936g00011, Peinf101Scf01347g02015, Peinf101Scf01106g00015, Peinf101Scf02652g00047, Peinf101Scf02573g02027, Peinf101Scf00187g03019, Peinf101Scf01044g04047, Peinf101Scf00255g11043, Peinf101Scf00151g15029, Peinf101Scf00714g00002, Peinf101Scf01804g00021, Peinf101Scf01933g06029, Peinf101Scf00236g27024, Peinf101Scf01997g00005,
Peinf101Scf00357g07028, Peinf101Scf00650g10035, Peinf101Scf01380g03014, Peinf101Scf00962g16028, Peinf101Scf01175g08054, Peinf101Scf01040g00001, Peinf101Scf00876g15017, Peinf101Scf00792g00022, Peinf101Scf00395g04019, Peinf101Scf00620g05009, Peinf101Scf00436g00010, Peinf101Scf00551g00007, Peinf101Scf03456g00005, Peinf101Scf00645g05011, Peinf101Scf01278g09059, Peinf101Scf01035g02031, Peinf101Scf00791g01018, Peinf101Scf00606g01021, Peinf101Scf04503g00013, Peinf101Scf00318g16027, Peinf101Scf03436g00009, Peinf101Scf09438g00014, Peinf101Scf00337g05045, Peinf101Scf01164g00026, Peinf101Scf00244g09017,
Peinf101Scf00782g05004, Peinf101Scf02653g00002, Peinf101Scf00081g00016, Peinf101Scf01384g01002, Peinf101Ctg13644451g00003, Peinf101Scf08906g00013, Peinf101Ctg13372706g00001, Peinf101Scf01450g00014, Peinf101Scf00214g04024, Peinf101Scf02707g00012, Peinf101Scf00590g18015, Peinf101Scf02587g00027, Peinf101Scf01734g04039, Peinf101Scf00146g05033, Peinf101Scf00887g05032, Peinf101Scf01633g00022, Peinf101Scf00251g23017, Peinf101Scf00286g07016, Peinf101Scf02131g00001, Peinf101Scf00733g05002, Peinf101Scf00023g00001, Peinf101Scf00657g05018, Peinf101Scf01329g12031, Peinf101Scf00178g02025, Peinf101Scf00661g02041,
Peinf101Scf00982g08031, Peinf101Scf01617g01012, Peinf101Scf05066g00007, Peinf101Scf00506g07005, Peinf101Scf00042g03011, Peinf101Scf00073g01020, Peinf101Scf02288g05013, Peinf101Scf03950g00003, Peinf101Scf03005g07037, Peinf101Scf02974g01026, Peinf101Scf00960g00003, Peinf101Scf01591g00008, Peinf101Scf00487g01007
